L-methionine biosynthesis via salvage pathway in Blastobotrys ciferrii

Class: Amino-acid biosynthesis. Proteins placed by automatic annotation (unreviewed entries).

Sub-pathway: S-methyl-5-thio-alpha-D-ribose 1-phosphate from S-methyl-5'-thioadenosine (phosphorylase route)
Step 1 of 1: S-methyl-5'-thioadenosine phosphorylase (EC 2.4.2.28). Genes: MEU1 (TRICI_006716, A0A642UEE0)
  S-methyl-5'-thioadenosine + phosphate = 5-(methylsulfanyl)-alpha-D-ribose 1-phosphate + adenine [RHEA:11852]

Sub-pathway: L-methionine from S-methyl-5-thio-alpha-D-ribose 1-phosphate
Step 1 of 6: S-methyl-5-thioribose-1-phosphate isomerase (EC 5.3.1.23). Genes: MRI1 (TRICI_006751, A0A642UE63)
  5-(methylsulfanyl)-alpha-D-ribose 1-phosphate = 5-(methylsulfanyl)-D-ribulose 1-phosphate [RHEA:19989]
Step 5 of 6: acireductone dioxygenase (Fe(2+)-requiring) (EC 1.13.11.54); acireductone dioxygenase (Ni(2+)-requiring) (EC 1.13.11.53). Genes: ADI1 (TRICI_006162, A0A642UMG8)
  1,2-dihydroxy-5-(methylsulfanyl)pent-1-en-3-one + O2 = 4-methylsulfanyl-2-oxobutanoate + formate + 2 H(+) [RHEA:24504]
  1,2-dihydroxy-5-(methylsulfanyl)pent-1-en-3-one + O2 = 3-(methylsulfanyl)propanoate + CO + formate + 2 H(+) [RHEA:14161]
